# Protein biosynthesis > ribosome biogenesis > large ribosomal subunit (LSU) > LSU processome > pre-60S ribosomal subunit nuclear export > NOC export complexes > component NOC2

Organism: Selaginella moellendorffii
Source: MapMan bin assignment (PLAZA 5.0)

Genes assigned to this bin (1):
- SMO347G0030

Identifier: 17.1.2.2.2.1.2
Parent bin: Protein biosynthesis > ribosome biogenesis > large ribosomal subunit (LSU) > LSU processome > pre-60S ribosomal subunit nuclear export > NOC export complexes
